A KEGG organism pathway
Organism: Pseudomonas oryziphila (Prokaryotes > Bacteria > other Gammaproteobacteria > Pseudomonas)
Projected from a reference pathway through KEGG orthologs, so not all of it need apply to this organism.

[Reaction sequence 1]
1) L-Aspartate => Iminoaspartate. L-Aspartate + Oxygen <=> Iminoaspartate + Hydrogen peroxide (R00481, EC 1.4.3.16). Catalysed by L-aspartate oxidase: EJA05_05615.
2) Iminoaspartate => Quinolinate. Quinolinate + 2 H2O + Orthophosphate <=> Iminoaspartate + Glycerone phosphate (R04292, EC 2.5.1.72). Catalysed by quinolinate synthase: nadA (EJA05_21065).
3) Quinolinate => Nicotinate D-ribonucleotide. Nicotinate D-ribonucleotide + Diphosphate + CO2 <=> Quinolinate + 5-Phospho-alpha-D-ribose 1-diphosphate (R03348, EC 2.4.2.19). Catalysed by nicotinate-nucleotide pyrophosphorylase (carboxylating): EJA05_23785.
4) Nicotinate D-ribonucleotide <=> Deamino-NAD+. ATP + Nicotinate D-ribonucleotide <=> Diphosphate + Deamino-NAD+ (R03005, EC 2.7.7.18). Catalysed by nicotinate-nucleotide adenylyltransferase: EJA05_03285.
5) Deamino-NAD+ => NAD+. ATP + Deamino-NAD+ + Ammonia <=> AMP + Diphosphate + NAD+ (R00189, EC 6.3.1.5). Catalysed by NAD+ synthase: EJA05_25360.

[Further reactions]
  Succinate semialdehyde => Succinate. Succinate semialdehyde + NAD+ + H2O <=> Succinate + NADH + H+ (R00713, EC 1.2.1.16, 1.2.1.24). Catalysed by succinate-semialdehyde dehydrogenase / glutarate-semialdehyde dehydrogenase: EJA05_27155; succinate-semialdehyde dehydrogenase: EJA05_12875.
  Succinate semialdehyde => Succinate. Succinate semialdehyde + NADP+ + H2O <=> Succinate + NADPH + H+ (R00714, EC 1.2.1.16, 1.2.1.79). Catalysed by succinate-semialdehyde dehydrogenase / glutarate-semialdehyde dehydrogenase: EJA05_27155; succinate-semialdehyde dehydrogenase: EJA05_12875.
  Nicotinate D-ribonucleotide <=> Nicotinate. Nicotinate D-ribonucleotide + Diphosphate + ADP + Orthophosphate <=> Nicotinate + 5-Phospho-alpha-D-ribose 1-diphosphate + ATP + H2O + H+ (R01724, EC 6.3.4.21). Catalysed by nicotinate phosphoribosyltransferase: pncB (EJA05_25355).
  Nicotinate D-ribonucleotide => Nicotinate D-ribonucleoside. Nicotinate D-ribonucleotide + H2O <=> Nicotinate D-ribonucleoside + Orthophosphate (R03346, EC 3.1.3.5). Catalysed by 5'-nucleotidase: EJA05_15870; 5'/3'-nucleotidase: surE (EJA05_21905).
  Deamino-NAD+ => Nicotinate D-ribonucleotide. Deamino-NAD+ + H2O <=> AMP + Nicotinate D-ribonucleotide (R03004, EC 3.6.1.22, 3.6.1.9). Catalysed by NAD+ diphosphatase: EJA05_16640; nucleoside triphosphate diphosphatase: EJA05_06720.
  NAD+ => Nicotinamide D-ribonucleotide. NAD+ + H2O <=> AMP + Nicotinamide D-ribonucleotide (R00103, EC 3.6.1.22, 3.6.1.9). Catalysed by NAD+ diphosphatase: EJA05_16640; nucleoside triphosphate diphosphatase: EJA05_06720.
  Nicotinamide D-ribonucleotide <=> NAD+. ATP + Nicotinamide D-ribonucleotide <=> Diphosphate + NAD+ (R00137, EC 2.7.7.18). Catalysed by nicotinate-nucleotide adenylyltransferase: EJA05_03285.
  NAD+ => NADP+. ATP + NAD+ <=> ADP + NADP+ (R00104, EC 2.7.1.23). Catalysed by NAD+ kinase: EJA05_08460.
  NAD+ <=> NADP+. NADPH + NAD+ <=> NADP+ + NADH (R00112, EC 1.6.1.1). Catalysed by NAD(P) transhydrogenase: EJA05_09160.
  NAD+ <=> NADP+. NADPH + NAD+ + H+ <=> NADP+ + NADH + H+ (R13176, EC 7.1.1.1). Catalysed by proton-translocating NAD(P)+ transhydrogenase subunit alpha: EJA05_00585, EJA05_00580; proton-translocating NAD(P)+ transhydrogenase subunit beta: EJA05_00575.
  Nicotinamide D-ribonucleotide => Nicotinate D-ribonucleotide. Nicotinamide D-ribonucleotide + H2O <=> Nicotinate D-ribonucleotide + Ammonia (R02322, EC 3.5.1.42). Catalysed by nicotinamide-nucleotide amidase: EJA05_21765.
  Nicotinamide D-ribonucleotide => Nicotinamide-beta-riboside. Nicotinamide D-ribonucleotide + H2O <=> Nicotinamide-beta-riboside + Orthophosphate (R02323, EC 3.1.3.5). Catalysed by 5'-nucleotidase: EJA05_15870; 5'/3'-nucleotidase: surE.

[Compounds on the reference map, across all species]
NAD+; NADP+; Pyruvate; Succinate; L-Aspartate; Glycerone phosphate; Fumarate; Nicotinamide; Propanoate; Succinate semialdehyde; Nicotinate; 4-Aminobutanoate; Nicotinamide D-ribonucleotide; Nicotine; Deamino-NAD+; 2,3-Dimethylmaleate; 6-Hydroxynicotinate; (S)-6-Hydroxynicotine; 2,5-Dihydroxypyridine; Nicotinate D-ribonucleotide; 6-Hydroxypseudooxynicotine; Maleic acid; Maleamate; Methylitaconate; 1-Methylnicotinamide; 2-Methyleneglutarate; (R)-6-Hydroxynicotine; 2,6-Dihydroxypyridine; Nicotinamide-beta-riboside; 2,3,6-Trihydroxypyridine; (2R,3S)-2,3-Dimethylmalate; Quinolinate; 6-Oxo-1,4,5,6-tetrahydronicotinate; Nicotinurate; Iminoaspartate; Nicotinate D-ribonucleoside; N1-Methyl-2-pyridone-5-carboxamide; N1-Methyl-4-pyridone-5-carboxamide; 1-Methylpyrrolinium; 2,6-Dihydroxynicotinate; 2,6-Dihydroxypseudooxynicotine; 4-Methylaminobutyrate; 2,6-Dihydroxy-N-methylmyosmine; Blue pigment; 2-Formylglutarate; (R)-Nicotine; (S)-2-(Hydroxymethyl)glutarate; N-Formylmaleamic acid; 4-Oxo-1-(3-pyridyl)-1-butanone; 3-Succinoylpyridine; 6-Hydroxy-3-succinoylpyridine; Pseudooxynicotine; 3,3'-Bipyridine-2,2',5,5',6,6'-hexol; 5-(N-Methyl-4,5-dihydro-1H-pyrrol-2-yl)pyridin-2-ol; N-Methylmyosmine

Name of this pathway: Nicotinate and nicotinamide metabolism - Pseudomonas oryziphila
KEGG pathway pory00760
Class: Metabolism > Metabolism of cofactors and vitamins

[Modules complete in this genome]
  NAD biosynthesis, aspartate => quinolinate => NAD (M00115)

[Related pathways]
  Citrate cycle (TCA cycle); Alanine, aspartate and glutamate metabolism; Tryptophan metabolism; Pyruvate metabolism; C5-Branched dibasic acid metabolism
